MapMan bin: RNA processing > pre-mRNA splicing > U2-type-intron-specific major spliceosome > U1 small nuclear ribonucleoprotein particle (snRNP) > accessory protein activities > pre-mRNA-processing protein (PRP40A/B)
Species: Chara braunii
Database: MapMan bin assignment (PLAZA 5.0)
Identifier: 16.2.1.1.5.4
Parent bin: RNA processing > pre-mRNA splicing > U2-type-intron-specific major spliceosome > U1 small nuclear ribonucleoprotein particle (snRNP) > accessory protein activities

Genes assigned to this bin (1):
- CBR_g3786
